CTP biosynthesis via de novo pathway in Moraxella caviae

Class: Pyrimidine metabolism. Proteins placed by automatic annotation (unreviewed entries).

Sub-pathway: UDP from UMP (UMPK route)
Step 1 of 1: UMP kinase (EC 2.7.4.22). Genes: pyrH (B0181_05850, A0A1T0A3L0)
  UMP + ATP = UDP + ADP [RHEA:24400]

Sub-pathway: CTP from UDP
Step 2 of 2: CTP synthase (glutamine hydrolyzing) (EC 6.3.4.2). Genes: pyrG (B0181_00905, A0A1T0ABH5)
  UTP + L-glutamine + ATP + H2O = CTP + L-glutamate + ADP + phosphate + 2 H(+) [RHEA:26426]
  L-glutamine + H2O = L-glutamate + NH4(+) [RHEA:15889]
  UTP + NH4(+) + ATP = CTP + ADP + phosphate + 2 H(+) [RHEA:16597]
